Pathway: Biotin metabolism - Staphylococcus caprae
KEGG pathway scar00780
Organism: Staphylococcus caprae (Prokaryotes > Bacteria > Bacilli > Staphylococcus)
Projected from a reference pathway through KEGG orthologs, so not all of it need apply to this organism.
Class: Metabolism > Metabolism of cofactors and vitamins

[Pimeloyl-ACP biosynthesis, BioC-BioH pathway, malonyl-ACP => pimeloyl-ACP (module M00572, partly present)]
Step 1: Malonyl-[acyl-carrier protein] => Malonyl-[acp] methyl ester. Reaction R09543. No gene is listed for this step.
Step 2: Malonyl-[acp] methyl ester => 3-Ketoglutaryl-[acp] methyl ester. Malonyl-[acp] methyl ester + Malonyl-[acyl-carrier protein] <=> 3-Ketoglutaryl-[acp] methyl ester + CO2 + Acyl-carrier protein (R10115, EC 2.3.1.179). Catalysed by 3-oxoacyl-[acyl-carrier-protein] synthase II: fabF (DWB96_09690).
Step 3: 3-Ketoglutaryl-[acp] methyl ester => 3-Hydroxyglutaryl-[acp] methyl ester. 3-Ketoglutaryl-[acp] methyl ester + NADPH + H+ <=> 3-Hydroxyglutaryl-[acp] methyl ester + NADP+ (R10116, EC 1.1.1.100). Catalysed by 3-oxoacyl-[acyl-carrier protein] reductase: DWB96_11735, fabG (DWB96_08230), DWB96_07985.
Step 4: 3-Hydroxyglutaryl-[acp] methyl ester => Enoylglutaryl-[acp] methyl ester. 3-Hydroxyglutaryl-[acp] methyl ester <=> Enoylglutaryl-[acp] methyl ester + H2O (R10117, EC 4.2.1.59). Catalysed by 3-hydroxyacyl-[acyl-carrier-protein] dehydratase: fabZ (DWB96_04180).
Step 5: Enoylglutaryl-[acp] methyl ester => Glutaryl-[acp] methyl ester. Enoylglutaryl-[acp] methyl ester + NADPH + H+ <=> Glutaryl-[acp] methyl ester + NADP+ (R10118, EC 1.3.1.10). Catalysed by enoyl-[acyl-carrier protein] reductase I: fabI (DWB96_09590).
Step 6: Glutaryl-[acp] methyl ester => 3-Ketopimeloyl-[acp] methyl ester. Glutaryl-[acp] methyl ester + Malonyl-[acyl-carrier protein] <=> 3-Ketopimeloyl-[acp] methyl ester + CO2 + Acyl-carrier protein (R10119, EC 2.3.1.179). Catalysed by 3-oxoacyl-[acyl-carrier-protein] synthase II: fabF.
Step 7: 3-Ketopimeloyl-[acp] methyl ester => 3-Hydroxypimeloyl-[acp] methyl ester. 3-Ketopimeloyl-[acp] methyl ester + NADPH + H+ <=> 3-Hydroxypimeloyl-[acp] methyl ester + NADP+ (R10120, EC 1.1.1.100). Catalysed by 3-oxoacyl-[acyl-carrier protein] reductase: DWB96_11735, fabG, DWB96_07985.
Step 8: 3-Hydroxypimeloyl-[acp] methyl ester => Enoylpimeloyl-[acp] methyl ester. 3-Hydroxypimeloyl-[acp] methyl ester <=> Enoylpimeloyl-[acp] methyl ester + H2O (R10121, EC 4.2.1.59). Catalysed by 3-hydroxyacyl-[acyl-carrier-protein] dehydratase: fabZ.
Step 9: Enoylpimeloyl-[acp] methyl ester => Pimeloyl-[acyl-carrier protein] methyl ester. Enoylpimeloyl-[acp] methyl ester + NADPH + H+ <=> Pimeloyl-[acyl-carrier protein] methyl ester + NADP+ (R10122, EC 1.3.1.10). Catalysed by enoyl-[acyl-carrier protein] reductase I: fabI.
Step 10: Pimeloyl-[acyl-carrier protein] methyl ester => Pimeloyl-[acyl-carrier protein]. Reaction R09725. No gene is listed for this step.

[Further reactions]
Dethiobiotin => Biotin. Dethiobiotin + Sulfur donor + 2 S-Adenosyl-L-methionine + 2 e- + 2 H+ <=> Biotin + 2 L-Methionine + 2 5'-Deoxyadenosine (R01078, EC 2.8.1.6). Catalysed by biotin synthase: DWB96_00560.
Biotin => Biotinyl-5'-AMP. ATP + Biotin <=> Diphosphate + Biotinyl-5'-AMP (R01074, EC 6.3.4.15). Catalysed by BirA family transcriptional regulator, biotin operon repressor / biotin---[acetyl-CoA-carboxylase] ligase: DWB96_06995.
Biotinyl-5'-AMP => Holo-[carboxylase]. Biotinyl-5'-AMP + Apo-[carboxylase] <=> AMP + Holo-[carboxylase] (R05145, EC 6.3.4.15). Catalysed by BirA family transcriptional regulator, biotin operon repressor / biotin---[acetyl-CoA-carboxylase] ligase: DWB96_06995.
